Pentose phosphate pathway in Campylobacter pinnipediorum subsp pinnipediorum RM17260
Subsystem of EMBL GEMs Campylobacter pinnipediorum subsp pinnipediorum RM17260, a genome-scale metabolic model of Campylobacter pinnipediorum subsp pinnipediorum RM17260. It holds 6 reactions and 5 genes.
The model file names no subsystems; reactions are grouped by the subsystem or pathway that their identifiers have in BiGG, VMH, KEGG or MetaCyc, so a group may be only a fragment of its pathway.

1. Sedoheptulose 1,7-bisphosphate D-glyceraldehyde-3-phosphate-lyase (FBA3), EC 4.1.2.13
   Sedoheptulose 1,7-bisphosphate ⇌ Dihydroxyacetone phosphate + D-Erythrose 4-phosphate  (cytosol)
   Genes: WP_078440746.1

2. Transaldolase (TALA), EC 2.2.1.2
   Glyceraldehyde 3-phosphate + Sedoheptulose 7-phosphate ⇌ D-Erythrose 4-phosphate + D-Fructose 6-phosphate  (cytosol)
   Genes: WP_078440849.1

3. Transketolase (TKT2), EC 2.2.1.1
   D-Erythrose 4-phosphate + D-Xylulose 5-phosphate ⇌ D-Fructose 6-phosphate + Glyceraldehyde 3-phosphate  (cytosol)
   Genes: WP_078440840.1

4. Transketolase (TKT1), EC 2.2.1.1
   Alpha-D-Ribose 5-phosphate + D-Xylulose 5-phosphate ⇌ Glyceraldehyde 3-phosphate + Sedoheptulose 7-phosphate  (cytosol)
   Genes: WP_078440840.1

5. Ribose-5-phosphate isomerase (RPI), EC 5.3.1.6
   Alpha-D-Ribose 5-phosphate ⇌ D-Ribulose 5-phosphate  (cytosol)
   Genes: WP_069636298.1

6. Ribulose 5-phosphate 3-epimerase (RPE), EC 5.1.3.1
   D-Ribulose 5-phosphate ⇌ D-Xylulose 5-phosphate  (cytosol)
   Genes: WP_069633128.1